Pathway: Tryptophan metabolism - Rodentibacter caecimuris
KEGG pathway rhey00380
Organism: Rodentibacter caecimuris (Prokaryotes > Bacteria > other Gammaproteobacteria > Rodentibacter)
Genes are placed on KEGG's reference pathway by orthology. The organism may not use every step.
Class: Metabolism > Amino acid metabolism

Reactions
* L-Tryptophan => Indole. L-Tryptophan + H2O <=> Indole + Pyruvate + Ammonia (R00673, EC 4.1.99.1). Catalysed by tryptophanase: tnaA (FEE42_08330).
* 3-Hydroxyanthranilate => Cinnavalininate. 2 3-Hydroxyanthranilate + 4 Oxygen <=> Cinnavalininate + 2 Superoxide + 2 Hydrogen peroxide + 2 H+ (R02670, EC 1.11.1.6). Catalysed by catalase: FEE42_00085.
* Indole-3-acetaldehyde => Indole-3-acetate. Indole-3-acetaldehyde + NAD+ + H2O <=> Indole-3-acetate + NADH + H+ (R02678, EC 1.2.1.3). Catalysed by aldehyde dehydrogenase (NAD+): FEE42_10915.
* 2-Oxoadipate => Glutaryl-CoA. 2-Oxoadipate + CoA + NAD+ <=> Glutaryl-CoA + CO2 + NADH + H+ (R01933, EC 1.2.1.-). Catalysed by dihydrolipoyl dehydrogenase: lpdA (FEE42_00065); 2-oxoglutarate dehydrogenase E2 component (dihydrolipoamide succinyltransferase): odhB (FEE42_01405).
* Acetoacetyl-CoA => Acetyl-CoA. 2 Acetyl-CoA <=> CoA + Acetoacetyl-CoA (R00238, EC 2.3.1.9). Catalysed by acetyl-CoA C-acetyltransferase: FEE42_09900.
* 5-Hydroxyindoleacetaldehyde => 5-Hydroxyindoleacetate. 5-Hydroxyindoleacetaldehyde + NAD+ + H2O <=> 5-Hydroxyindoleacetate + H+ + NADH (R04903, EC 1.2.1.3). Catalysed by aldehyde dehydrogenase (NAD+): FEE42_10915.

Compounds on the reference map, across all species
Acetyl-CoA; L-Tryptophan; Anthranilate; 2-Oxoadipate; L-Kynurenine; Indolepyruvate; Acetoacetyl-CoA; Tryptamine; Indole; Glutaryl-CoA; 3-Hydroxyanthranilate; Indole-3-acetaldehyde; 5-Hydroxy-L-tryptophan; Serotonin; Crotonoyl-CoA; Indole-3-acetate; Indole-3-ethanol; N-Acetylserotonin; 7,8-Dihydroxykynurenate; (S)-3-Hydroxybutanoyl-CoA; 7,8-Dihydro-7,8-dihydroxykynurenate; 4-(2-Aminophenyl)-2,4-dioxobutanoate; Melatonin; 4-Hydroxy-2-quinolinecarboxylic acid; 2-Aminophenol; 2-Aminophenoxazin-3-one; N-Acetylisatin; 2-Aminomuconate; N-Acetylindoxyl; Xanthurenic acid; (Indol-3-yl)acetamide; L-Formylkynurenine; 2,3-Dihydroxyindole; Indole-3-acetaldehyde oxime; 3-Indoleacetonitrile; 3-Hydroxy-L-kynurenine; (Indol-3-yl)glycolaldehyde; gamma-Oxalocrotonate; 2-Formylaminobenzaldehyde; Quinolinate; 2-Aminomuconate semialdehyde; 2-Amino-3-carboxymuconate semialdehyde; 5-Hydroxyindoleacetaldehyde; 5-Hydroxyindoleacetate; 3-Hydroxykynurenamine; 4,8-Dihydroxyquinoline; 5-Hydroxykynurenamine; 4,6-Dihydroxyquinoline; Cinnavalininate; 5-(3'-Carboxy-3'-oxopropenyl)-4,6-dihydroxypicolinate; Formyl-N-acetyl-5-methoxykynurenamine; 6-Hydroxymelatonin; 3-Methylindolepyruvate; 4-(2-Amino-3-hydroxyphenyl)-2,4-dioxobutanoate; 5-Hydroxyindolepyruvate; Formyl-5-hydroxykynurenamine; 5-Hydroxy-N-formylkynurenine; 5-Hydroxykynurenine; 4-(2-Amino-5-hydroxyphenyl)-2,4-dioxobutanoate; Formylanthranilate; 5-(2'-Formylethyl)-4,6-dihydroxypicolinate; 5-(2'-Carboxyethyl)-4,6-dihydroxypicolinate; 5-(3'-Carboxy-3'-oxopropyl)-4,6-dihydroxypicolinate; Indoxyl; 5-Methoxytryptamine; 5-Methoxyindoleacetate; 6-Hydroxykynurenate; 8-Methoxykynurenate; 3-Methoxyanthranilate; 5-Hydroxyindoleacetylglycine; 3-Methyldioxyindole; 2-Formaminobenzoylacetate; Glucobrassicin; N-Methylserotonin; N-Methyltryptamine; Skatole; Picolinic acid; Indolylmethylthiohydroximate; Indolylmethyl-desulfoglucosinolate; S-(Indolylmethylthiohydroximoyl)-L-cysteine; N-Hydroxyl-tryptamine; (R)-(Indol-3-yl)lactate; 2-Oxoindole-3-acetate; Didemethylasterriquinone D

Related pathways
* Glycolysis / Gluconeogenesis; Benzoate degradation; Phenylalanine, tyrosine and tryptophan biosynthesis; Aminobenzoate degradation; Nicotinate and nicotinamide metabolism
